Organism: Mus musculus (translated from human by orthology)
Evidence: text mining, prediction, high-throughput screens or automatic expansion of pathway diagrams; not curated as such by hand

Text-mined or predicted regulation:
- Transcription factors without a cited paper, each regulates transcription of [this gene product]: Ctcf [ENCODE-distal, PAZAR, DoRothEA confidence D]; E2f1 [PAZAR, DoRothEA confidence D]; E2f2 [RegNetwork, TRED, DoRothEA confidence D]; Elk1, Rara [ReMap, DoRothEA confidence D]; Ep300 [ENCODE-distal]

Target: Mfsd10
Identifier: Q9D2V8
Protein name: Solute carrier family 75 member 1